UMP biosynthesis via salvage pathway in Thamnocephalis sphaerospora

Class: Pyrimidine metabolism. Proteins placed by automatic annotation (unreviewed entries).

Sub-pathway: UMP from uridine
Step 1 of 1: uridine/cytidine kinase (EC 2.7.1.48). Genes: THASP1DRAFT_30357 (A0A4P9XRA0)
  uridine + ATP = UMP + ADP + H(+) [RHEA:16825]
  cytidine + ATP = CMP + ADP + H(+) [RHEA:24674]
